Histidine metabolism - Paracoccus zhejiangensis
KEGG pathway pzh00340
Organism: Paracoccus zhejiangensis (Prokaryotes > Bacteria > Alphaproteobacteria > Paracoccus)
Genes are placed on KEGG's reference pathway by orthology. The organism may not use every step.
Class: Metabolism > Amino acid metabolism

Histidine degradation, histidine => N-formiminoglutamate => glutamate (module M00045, complete in this genome)
1. L-Histidine => Urocanate. L-Histidine <=> Urocanate + Ammonia (R01168, EC 4.3.1.3). Catalysed by histidine ammonia-lyase: hutH (CX676_06570).
2. Urocanate => 4-Imidazolone-5-propanoate. 4-Imidazolone-5-propanoate <=> Urocanate + H2O (R02914, EC 4.2.1.49). Catalysed by urocanate hydratase: CX676_06560.
3. 4-Imidazolone-5-propanoate => N-Formimino-L-glutamate. 4-Imidazolone-5-propanoate + H2O <=> N-Formimino-L-glutamate (R02288, EC 3.5.2.7). Catalysed by imidazolonepropionase: CX676_06575.
4. N-Formimino-L-glutamate => N-Formyl-L-glutamate. N-Formimino-L-glutamate + H2O <=> N-Formyl-L-glutamate + Ammonia (R02286, EC 3.5.3.13). Catalysed by formimidoylglutamate deiminase: CX676_06580.
5. N-Formyl-L-glutamate => L-Glutamate. N-Formyl-L-glutamate + H2O <=> Formate + L-Glutamate (R00525, EC 3.5.1.68). Catalysed by N-formylglutamate deformylase: hutG (CX676_06565).

Histidine biosynthesis, PRPP => histidine (module M00026, partly present)
1. 5-Phospho-alpha-D-ribose 1-diphosphate <=> 1-(5-Phospho-D-ribosyl)-ATP. 1-(5-Phospho-D-ribosyl)-ATP + Diphosphate <=> ATP + 5-Phospho-alpha-D-ribose 1-diphosphate (R01071, EC 2.4.2.17). Catalysed by ATP phosphoribosyltransferase: CX676_01580; ATP phosphoribosyltransferase regulatory subunit: CX676_01585.
2. 1-(5-Phospho-D-ribosyl)-ATP => Phosphoribosyl-AMP. 1-(5-Phospho-D-ribosyl)-ATP + H2O <=> Phosphoribosyl-AMP + Diphosphate (R04035, EC 3.6.1.31). Catalysed by phosphoribosyl-ATP pyrophosphohydrolase: CX676_03390.
3. Phosphoribosyl-AMP => 5-(5-Phospho-D-ribosylaminoformimino)-1-(5-phosphoribosyl)-imidazole-4-carboxamide. Phosphoribosyl-AMP + H2O <=> 5-(5-Phospho-D-ribosylaminoformimino)-1-(5-phosphoribosyl)-imidazole-4-carboxamide (R04037, EC 3.5.4.19). Catalysed by phosphoribosyl-AMP cyclohydrolase: CX676_04410.
4. 5-(5-Phospho-D-ribosylaminoformimino)-1-(5-phosphoribosyl)-imidazole-4-carboxamide <=> N-(5'-Phospho-D-1'-ribulosylformimino)-5-amino-1-(5''-phospho-D-ribosyl)-4-imidazolecarboxamide (R04640, EC 5.3.1.16). Catalysed by phosphoribosylformimino-5-aminoimidazole carboxamide ribotide isomerase: CX676_03405.
5. N-(5'-Phospho-D-1'-ribulosylformimino)-5-amino-1-(5''-phospho-D-ribosyl)-4-imidazolecarboxamide => D-erythro-1-(Imidazol-4-yl)glycerol 3-phosphate. N-(5'-Phospho-D-1'-ribulosylformimino)-5-amino-1-(5''-phospho-D-ribosyl)-4-imidazolecarboxamide + L-Glutamine <=> D-erythro-1-(Imidazol-4-yl)glycerol 3-phosphate + 1-(5'-Phosphoribosyl)-5-amino-4-imidazolecarboxamide + L-Glutamate (R04558, EC 4.3.2.10). Catalysed by imidazole glycerol-phosphate synthase subunit HisF: CX676_03395; imidazole glycerol-phosphate synthase subunit HisH: CX676_01940.
6. D-erythro-1-(Imidazol-4-yl)glycerol 3-phosphate => 3-(Imidazol-4-yl)-2-oxopropyl phosphate. D-erythro-1-(Imidazol-4-yl)glycerol 3-phosphate <=> 3-(Imidazol-4-yl)-2-oxopropyl phosphate + H2O (R03457, EC 4.2.1.19). Catalysed by imidazoleglycerol-phosphate dehydratase: CX676_01945.
7. 3-(Imidazol-4-yl)-2-oxopropyl phosphate <=> L-Histidinol phosphate. L-Histidinol phosphate + 2-Oxoglutarate <=> 3-(Imidazol-4-yl)-2-oxopropyl phosphate + L-Glutamate (R03243, EC 2.6.1.9). Catalysed by histidinol-phosphate aminotransferase: CX676_05195, CX676_07420.
8. L-Histidinol phosphate => L-Histidinol. Reaction R03013. No gene is listed for this step.
9. L-Histidinol => L-Histidinal. L-Histidinol + NAD+ <=> L-Histidinal + NADH + H+ (R03012, EC 1.1.1.23). Catalysed by histidinol dehydrogenase: hisD (CX676_07295).
10. L-Histidinal => L-Histidine. L-Histidinal + H2O + NAD+ <=> L-Histidine + NADH + H+ (R01163, EC 1.1.1.23). Catalysed by histidinol dehydrogenase: hisD.

Further reactions
- L-Glutamate + L-Cysteine => gamma-L-Glutamyl-L-cysteine. ATP + L-Glutamate + L-Cysteine <=> ADP + Orthophosphate + gamma-L-Glutamyl-L-cysteine (R00894, EC 6.3.2.2). Catalysed by glutamate---cysteine ligase: CX676_00610.
- Imidazole-4-acetaldehyde => Imidazole-4-acetate. Imidazole-4-acetaldehyde + NAD+ + H2O <=> Imidazole-4-acetate + NADH + H+ (R04065, EC 1.2.1.3). Catalysed by aldehyde dehydrogenase (NAD+): CX676_08440, CX676_11095, CX676_18165.
- N-Methylhistamine => Methylimidazole acetaldehyde. N-Methylhistamine + H2O + Oxygen <=> Methylimidazole acetaldehyde + Ammonia + Hydrogen peroxide (R04674, EC 1.4.3.4). Catalysed by monoamine oxidase: CX676_06970.

Modules complete in this genome
- Histidine degradation, histidine => N-formiminoglutamate => glutamate (M00045)
